One subsystem of EMBL GEMs Paenibacillus chitinolyticus NBRC 15660, a genome-scale metabolic model of Paenibacillus chitinolyticus NBRC 15660: 101 reactions and 107 genes.
The model file names no subsystems; reactions are grouped by the subsystem or pathway that their identifiers have in BiGG, VMH, KEGG or MetaCyc, so a group may be only a fragment of its pathway.

1. Acyl-carrier protein synthase, EC 2.7.8.7
   Apoprotein + CoA -> Acyl carrier protein + H+ + Adenosine 3',5'-bisphosphate  (cytosol)
   Genes: acpS or acpS or WP_084706678.1

2. 4-amino-4-deoxychorismate synthase, EC 2.6.1.85
   Chorismate + L-Glutamine -> 4-amino-4-deoxychorismate + L-Glutamate  (cytosol)
   Genes: WP_084706618.1 or (pabA and PC41400_RS03240)

3. 4-aminobenzoate synthase, EC 4.1.3.38
   4-amino-4-deoxychorismate -> 4-Aminobenzoate + H+ + Pyruvate  (cytosol)
   Genes: mltG or pabC or WP_084706618.1

4. Dihydropteroate synthase, EC 2.5.1.15
   4-Aminobenzoate + 6-hydroxymethyl-dihydropterin pyrophosphate -> Dihydropteroate + Diphosphate  (cytosol)
   Genes: folP

5. Dihydrofolate synthase, EC 6.3.2.17
   ATP + Dihydropteroate + L-Glutamate -> ADP + 7,8-Dihydrofolate + H+ + Phosphate  (cytosol)
   Genes: PC41400_RS24370

6. Dihydrofolate reductase, EC 1.5.1.3
   7,8-Dihydrofolate + H+ + NADPH <-> NADP+ + 5,6,7,8-Tetrahydrofolate  (cytosol)
   Genes: PC41400_RS06705

7. 1-deoxy-D-xylulose 5-phosphate synthase, EC 2.2.1.7
   Glyceraldehyde 3-phosphate + H+ + Pyruvate -> CO2 + 1-deoxy-D-xylulose 5-phosphate  (cytosol)
   Genes: dxs

8. 1-deoxy-D-xylulose reductoisomerase, EC 1.1.1.267
   1-deoxy-D-xylulose 5-phosphate + H+ + NADPH -> 2-C-methyl-D-erythritol 4-phosphate + NADP+  (cytosol)
   Genes: PC41400_RS21175

9. 2-C-methyl-D-erythritol 4-phosphate cytidylyltransferase, EC 2.7.7.60
   2-C-methyl-D-erythritol 4-phosphate + CTP + H+ -> 4-(cytidine 5'-diphospho)-2-C-methyl-D-erythritol + Diphosphate  (cytosol)
   Genes: WP_042235476.1

10. 4-(cytidine 5'-diphospho)-2-C-methyl-D-erythritol kinase, EC 2.7.1.148
   4-(cytidine 5'-diphospho)-2-C-methyl-D-erythritol + ATP -> 2-phospho-4-(cytidine 5'-diphospho)-2-C-methyl-D-erythritol + ADP + H+  (cytosol)
   Genes: ispE

11. 2-C-methyl-D-erythritol 2,4-cyclodiphosphate synthase, EC 4.6.1.12
   2-phospho-4-(cytidine 5'-diphospho)-2-C-methyl-D-erythritol -> 2-C-methyl-D-erythritol 2,4-cyclodiphosphate + CMP  (cytosol)
   Genes: ispF

12. 2C-methyl-D-erythritol 2,4 cyclodiphosphate dehydratase
   2-C-methyl-D-erythritol 2,4-cyclodiphosphate + NADH -> 1-hydroxy-2-methyl-2-(E)-butenyl 4-diphosphate + H2O + NAD+  (cytosol)
   Genes: ispG

13. 1-hydroxy-2-methyl-2-(E)-butenyl 4-diphosphate reductase (dmpp), EC 1.17.1.2
   H+ + 1-hydroxy-2-methyl-2-(E)-butenyl 4-diphosphate + NADH -> Dimethylallyl diphosphate + H2O + NAD+  (cytosol)
   Genes: rpsA or PC41400_RS07200

14. Dimethylallyltranstransferase, EC 2.5.1.1
   Dimethylallyl diphosphate + Isopentenyl diphosphate -> Geranyl diphosphate + Diphosphate  (cytosol)
   Genes: PC41400_RS18360 or WP_042228623.1

15. Geranyltranstransferase, EC 2.5.1.10
   Geranyl diphosphate + Isopentenyl diphosphate -> Farnesyl diphosphate + Diphosphate  (cytosol)
   Genes: PC41400_RS18360 or WP_042228623.1

16. Octaprenyl pyrophosphate synthase, EC 2.5.1.90
   Farnesyl diphosphate + 5 Isopentenyl diphosphate -> All-trans-Octaprenyl diphosphate + 5 Diphosphate  (cytosol)

17. 1,4-dihydroxy-2-naphthoate octaprenyltransferase, EC 2.5.1.74
   1,4-Dihydroxy-2-naphthoate + H+ + All-trans-Octaprenyl diphosphate -> 2-Demethylmenaquinol 8 + CO2 + Diphosphate  (cytosol)
   Genes: PC41400_RS11700 and PC41400_RS11695

18. S-adenosylmethione:2-demthylmenaquinole methyltransferase (menaquinone 8), EC 2.1.1.163
   2-Demethylmenaquinol 8 + S-Adenosyl-L-methionine -> S-Adenosyl-L-homocysteine + H+ + Menaquinol 8  (cytosol)
   Genes: PC41400_RS16175

19. Undecaprenyl diphosphate synthase, EC 2.5.1, 2.5.1.31, 2.5.1.
   Farnesyl diphosphate + 8 Isopentenyl diphosphate -> 8 Diphosphate + Undecaprenyl diphosphate  (cytosol)

20. Isopentenyl-diphosphate D-isomerase, EC 5.3.3.2
   Isopentenyl diphosphate <-> Dimethylallyl diphosphate  (cytosol)
   Genes: fni or PC41400_RS04525

21. 1-hydroxy-2-methyl-2-(E)-butenyl 4-diphosphate reductase (ipdp), EC 1.17.1.2
   H+ + 1-hydroxy-2-methyl-2-(E)-butenyl 4-diphosphate + NADH -> H2O + Isopentenyl diphosphate + NAD+  (cytosol)
   Genes: rpsA or PC41400_RS07200

22. Thiazole phosphate synthesis
   ATP + L-Cysteine + 1-deoxy-D-xylulose 5-phosphate + L-Tyrosine -> 4-Methyl-5-(2-phosphoethyl)-thiazole + L-Alanine + AMP + CO2 + H+ + H2O + Diphosphate + 4-Hydroxy-benzyl alcohol  (cytosol)
   Genes: thiS or (thiI and PC41400_RS24065)

23. Thiamine-phosphate diphosphorylase, EC 2.5.1.3
   2-Methyl-4-amino-5-hydroxymethylpyrimidine diphosphate + 4-Methyl-5-(2-phosphoethyl)-thiazole + H+ -> Diphosphate + Thiamin monophosphate  (cytosol)
   Genes: WP_042234458.1

24. Thiamine-phosphate kinase, EC 2.7.4.16
   ATP + Thiamin monophosphate -> ADP + Thiamine diphosphate  (cytosol)
   Genes: thiL

25. Alanine transaminase
   L-Alanine + Pyridoxal 5'-phosphate -> Pyridoxamine 5'-phosphate + Pyruvate  (cytosol)

26. Hypothetical enyme, EC 3.1.3.74
   H2O + Pyridoxamine 5'-phosphate -> Phosphate + Pyridoxamine  (cytosol)
   Genes: PC41400_RS07755 or WP_042233398.1

27. Pyridoxamine kinase, EC 2.7.1.35
   ATP + Pyridoxamine -> ADP + H+ + Pyridoxamine 5'-phosphate  (cytosol)

28. Pyridoxamine 5'-phosphate oxidase, EC 1.4.3.5
   H2O + O2 + Pyridoxamine 5'-phosphate -> Hydrogen peroxide + Ammonium + Pyridoxal 5'-phosphate  (cytosol)
   Genes: PC41400_RS00395

29. Pyridoxal 5-phosphate phosphatase, EC 3.1.3.74
   H2O + Pyridoxal 5'-phosphate -> Phosphate + Pyridoxal  (cytosol)
   Genes: PC41400_RS13415 or PC41400_RS07755 or WP_042233398.1 or PC41400_RS25485

30. Pyridoxal kinase, EC 2.7.1.35
   ATP + Pyridoxal -> ADP + H+ + Pyridoxal 5'-phosphate  (cytosol)

31. Thiazole phosphate synthesis
   ATP + Dehydroglycine + 1-deoxy-D-xylulose 5-phosphate + H+ + IscS with bound sulfur + NADPH -> 4-Methyl-5-(2-phosphoethyl)-thiazole + AMP + CO2 + 2 H2O + IscS sulfur acceptor protein + NADP+ + Diphosphate  (cytosol)
   Genes: PC41400_RS08305 and PC41400_RS24020 and thiS and PC41400_RS28255

32. ISC Cysteine desulfuration
   L-Cysteine + IscS sulfur acceptor protein -> L-Alanine + IscS with bound sulfur  (cytosol)
   Genes: PC41400_RS22930 or PC41400_RS24020

33. ISC [2Fe-2S] regeneration
   [2Fe-1S] desulfurated iron-sulfur cluster + IscS with bound sulfur + IscU scaffold protein -> 4 H+ + IscS sulfur acceptor protein + IscU with bound [2Fe-2S] cluster  (cytosol)
   Genes: (PC41400_RS25420 and PC41400_RS24020) or (sufU and PC41400_RS22930)

34. ISC [2Fe-2S] Synthesis II
   FADH2 + 2 Fe2+ + 2 IscS with bound sulfur + IscU with bound [2Fe-2S] cluster -> FAD + 6 H+ + 2 IscS sulfur acceptor protein + IscU with two bound [2Fe-2S] clusters  (cytosol)
   Genes: PC41400_RS25420 and PC41400_RS24020

35. ISC [4Fe-4S] Reduction
   FADH2 + 2 H+ + IscU with two bound [2Fe-2S] clusters -> FAD + IscU with bound [4Fe-4S] cluster  (cytosol)
   Genes: sufU or (PC41400_RS25420 and PC41400_RS24020)

36. ISC [4Fe-4S] Transfer
   4 H+ + IscU with bound [4Fe-4S] cluster -> [4Fe-4S] iron-sulfur cluster + IscU scaffold protein  (cytosol)
   Genes: (PC41400_RS25420 and PC41400_RS24020) or (WP_042228881.1 and sufU)

37. Lipoate synthase
   [4Fe-4S] iron-sulfur cluster + 2 S-Adenosyl-L-methionine + H+ + NAD+ + Octanoate (protein bound) -> [2Fe-2S] iron-sulfur cluster + 2 5'-Deoxyadenosine + 2 Fe2+ + Lipoate (protein bound) + 2 L-Methionine + NADH  (cytosol)
   Genes: lipA

38. Biotin synthase
   [2Fe-2S] iron-sulfur cluster + S-Adenosyl-L-methionine + Dethiobiotin -> [2Fe-1S] desulfurated iron-sulfur cluster + Biotin + 5'-Deoxyadenosine + H+ + L-Methionine  (cytosol)

39. Biotin synthase, EC 2.8.1.6
   Dethiobiotin + 2 Sulfur <-> Biotin + Hydrogen sulfide  (cytosol)

40. 5'-deoxyadenosine nuclosidase
   5'-Deoxyadenosine + H2O -> 5'-deoxyribose + Adenine  (cytosol)

41. Ferrochelatase, EC 4.99.1.1
   Fe2+ + Protoporphyrin -> 2 H+ + Protoheme  (cytosol)
   Genes: hemH

42. Sirohydrochlorin ferrochelatase, EC 4.99.1.4
   Fe2+ + Sirohydrochlorin -> 3 H+ + Siroheme  (cytosol)
   Genes: PC41400_RS24525

43. ISC [2Fe-2S] Transfer
   4 H+ + IscU with bound [2Fe-2S] cluster -> [2Fe-2S] iron-sulfur cluster + IscU scaffold protein  (cytosol)
   Genes: (PC41400_RS25420 and PC41400_RS24020) or (WP_042228881.1 and sufU)

44. Glutamyl-tRNA synthetase, EC 6.1.1.24
   ATP + L-Glutamate + TRNA (Glu) -> AMP + L-Glutamyl-tRNA(Glu) + Diphosphate  (cytosol)
   Genes: gltX

45. Glutamyl-tRNA reductase, EC 1.2.1.70
   L-Glutamyl-tRNA(Glu) + H+ + NADPH -> L-Glutamate 1-semialdehyde + NADP+ + TRNA (Glu)  (cytosol)
   Genes: hemA

46. Glutamate-1-semialdehyde aminotransferase, EC 5.4.3.8
   L-Glutamate 1-semialdehyde <-> 5-Amino-4-oxopentanoate  (cytosol)
   Genes: PC41400_RS18500 or hemL or PC41400_RS27335

47. Porphobilinogen synthase, EC 4.2.1.24
   2 5-Amino-4-oxopentanoate -> H+ + 2 H2O + Porphobilinogen  (cytosol)
   Genes: hemB

48. Hydroxymethylbilane synthase, EC 4.3.1.8
   H2O + 4 Porphobilinogen -> Hydroxymethylbilane + 4 Ammonium  (cytosol)
   Genes: hemC

49. Uroporphyrinogen-III synthase, EC 4.2.1.75
   Hydroxymethylbilane -> H2O + Uroporphyrinogen III  (cytosol)
   Genes: cobA

50. Uroporphyrinogen methyltransferase, EC 2.1.1.107
   2 S-Adenosyl-L-methionine + Uroporphyrinogen III -> 2 S-Adenosyl-L-homocysteine + Dihydrosirohydrochlorin + H+  (cytosol)
   Genes: cobA

51. Sirohydrochlorin dehydrogenase (NAD), EC 1.3.1.76
   Dihydrosirohydrochlorin + NAD+ -> H+ + NADH + Sirohydrochlorin  (cytosol)
   Genes: PC41400_RS24525

52. Uroporphyrinogen decarboxylase (uroporphyrinogen III), EC 4.1.1.37
   4 H+ + Uroporphyrinogen III -> 4 CO2 + Coproporphyrinogen III  (cytosol)
   Genes: hemE

53. Coproporphyrinogen oxidase (O2 required), EC 1.3.3.3
   Coproporphyrinogen III + 2 H+ + O2 -> 2 CO2 + 2 H2O + Protoporphyrinogen IX  (cytosol)
   Genes: hemW

54. Protoporphyrinogen oxidase (aerobic), EC 1.3.3.4
   1.5 O2 + Protoporphyrinogen IX -> 3 H2O + Protoporphyrin  (cytosol)
   Genes: hemY or prmC

55. Oxygen Independent coproporphyrinogen-III oxidase, EC 1.3.99.22
   2 S-Adenosyl-L-methionine + Coproporphyrinogen III -> 2 CO2 + 2 5'-Deoxyadenosine + 2 L-Methionine + Protoporphyrinogen IX  (cytosol)
   Genes: WP_042227865.1

56. S-adenosylmethione:2-demethylmenaquinone methyltransferase
   2-Demethylmenaquinone 8 + S-Adenosyl-L-methionine -> S-Adenosyl-L-homocysteine + H+ + Menaquinone 8  (cytosol)
   Genes: PC41400_RS16165 or PC41400_RS16175

57. Aspartate 1-decarboxylase, EC 4.1.1.15
   L-Aspartate + H+ -> Beta-Alanine + CO2  (cytosol)
   Genes: panD or panD

58. Pantothenate synthase, EC 6.3.2.1
   Beta-Alanine + ATP + (R)-Pantoate -> AMP + H+ + (R)-Pantothenate + Diphosphate  (cytosol)
   Genes: panC or cmk

59. Pantothenate kinase, EC 2.7.1.33
   ATP + (R)-Pantothenate -> D-4'-Phosphopantothenate + ADP + H+  (cytosol)
   Genes: udk or PC41400_RS03220

60. L-aspartate oxidase, EC 1.5.99
   L-Aspartate + Fumarate -> H+ + Iminoaspartate + Succinate  (cytosol)
   Genes: PC41400_RS04660

61. Quinolinate synthase, EC 2.5.1.72
   Dihydroxyacetone phosphate + Iminoaspartate -> 2 H2O + Phosphate + Quinolinate  (cytosol)
   Genes: nadA

62. Nicotinate-nucleotide diphosphorylase (carboxylating), EC 2.4.2.19
   2 H+ + 5-Phospho-alpha-D-ribose 1-diphosphate + Quinolinate -> CO2 + Nicotinate D-ribonucleotide + Diphosphate  (cytosol)
   Genes: nadC

63. 3,4-Dihydroxy-2-butanone-4-phosphate synthase, EC 4.1.99.12
   D-Ribulose 5-phosphate -> 3,4-dihydroxy-2-butanone 4-phosphate + Formate + H+  (cytosol)
   Genes: PC41400_RS11445

64. Riboflavin synthase, EC 2.5.1.78
   4-(1-D-Ribitylamino)-5-aminouracil + 3,4-dihydroxy-2-butanone 4-phosphate -> 6,7-Dimethyl-8-(1-D-ribityl)lumazine + 2 H2O + Phosphate  (cytosol)
   Genes: ribH or (ribH and ribE)

65. Riboflavin synthase, EC 2.5.1.9
   2 6,7-Dimethyl-8-(1-D-ribityl)lumazine -> 4-(1-D-Ribitylamino)-5-aminouracil + Riboflavin  (cytosol)
   Genes: ribH or (ribH and ribE)

66. Riboflavin kinase, EC 2.7.1.26
   ATP + Riboflavin -> ADP + FMN + H+  (cytosol)
   Genes: PC41400_RS18270 or PC41400_RS21115

67. FMN adenylyltransferase, EC 2.7.7.2
   ATP + FMN + H+ -> FAD + Diphosphate  (cytosol)
   Genes: PC41400_RS21115

68. FMN reductase, EC 1.5.1.42
   FMN + H+ + NADH -> Reduced FMN + NAD+  (cytosol)
   Genes: PC41400_RS26605

69. Glutathione oxidoreductase, EC 1.8.1.7
   Oxidized glutathione + H+ + NADPH <-> 2 Reduced glutathione + NADP+  (cytosol)

70. GTP cyclohydrolase I, EC 3.5.4.16
   GTP + H2O -> 2-Amino-4-hydroxy-6-(erythro-1,2,3-trihydroxypropyl)dihydropteridine triphosphate + Formate + H+  (cytosol)
   Genes: queF or folE

71. Dihydroneopterin triphosphate pyrophosphatase, EC 3.6.1.67
   2-Amino-4-hydroxy-6-(erythro-1,2,3-trihydroxypropyl)dihydropteridine triphosphate + H2O -> Dihydroneopterin monophosphate + H+ + Diphosphate  (cytosol)
   Genes: PC41400_RS16250 or PC41400_RS18600 or recQ

72. Dihydroneopterin monophosphate dephosphorylase, EC 3.6.1.-
   Dihydroneopterin monophosphate + H2O -> Dihydroneopterin + Phosphate  (cytosol)
   Genes: PC41400_RS16250 or PC41400_RS12455 or recQ

73. Dihydroneopterin aldolase reversible, EC 4.1.2.25
   Dihydroneopterin <-> 6-hydroxymethyl dihydropterin + Glycolaldehyde  (cytosol)
   Genes: fsa

74. 6-hydroxymethyl-dihydropterin pyrophosphokinase, EC 2.7.6.3
   6-hydroxymethyl dihydropterin + ATP -> 6-hydroxymethyl-dihydropterin pyrophosphate + AMP + H+  (cytosol)

75. GTP cyclohydrolase II (25drapp), EC 3.5.4.25
   GTP + 3 H2O -> 2,5-Diamino-6-(ribosylamino)-4-(3H)-pyrimidinone 5'-phosphate + Formate + 2 H+ + Diphosphate  (cytosol)

76. Diaminohydroxyphosphoribosylaminopryrimidine deaminase (25drapp), EC 3.5.4.26
   2,5-Diamino-6-(ribosylamino)-4-(3H)-pyrimidinone 5'-phosphate + H+ + H2O -> 5-Amino-6-(5'-phosphoribosylamino)uracil + Ammonium  (cytosol)
   Genes: ribD

77. 5-amino-6-(5-phosphoribosylamino)uracil reductase, EC 1.1.1.193
   5-Amino-6-(5'-phosphoribosylamino)uracil + H+ + NADPH -> 5-Amino-6-(5'-phosphoribitylamino)uracil + NADP+  (cytosol)
   Genes: ribD

78. Pyrimidine phosphatase, EC 3.1.3.-
   5-Amino-6-(5'-phosphoribitylamino)uracil + H2O -> 4-(1-D-Ribitylamino)-5-aminouracil + Phosphate  (cytosol)

79. GTP diphosphokinase, EC 2.7.6.5
   ATP + GTP -> AMP + Guanosine 3'-diphosphate 5'-triphosphate + H+  (cytosol)
   Genes: PC41400_RS10045 or PC41400_RS24100

80. Guanosine 3'-diphosphate 5'-triphosphate 3'-diphosphatase, EC 3.1.7.2
   Guanosine 3'-diphosphate 5'-triphosphate + H2O -> GTP + Diphosphate  (cytosol)

81. Hydroxymethylpyrimidine kinase (ATP), EC 2.7.1.49
   4-Amino-5-hydroxymethyl-2-methylpyrimidine + ATP -> 4-Amino-2-methyl-5-phosphomethylpyrimidine + ADP + H+  (cytosol)
   Genes: pdxK or thiD

82. Phosphomethylpyrimidine kinase, EC 2.7.4.7
   4-Amino-2-methyl-5-phosphomethylpyrimidine + ATP -> 2-Methyl-4-amino-5-hydroxymethylpyrimidine diphosphate + ADP  (cytosol)
   Genes: pdxK or thiD

83. Isochorismate synthase, EC 5.4.4.2
   Chorismate <-> Isochorismate  (cytosol)
   Genes: dhbC

84. Isochorismatase, EC 3.3.2.1
   H2O + Isochorismate -> 2,3-Dihydro-2,3-dihydroxybenzoate + Pyruvate  (cytosol)
   Genes: PC41400_RS18945 or PC41400_RS23680

85. 2,3-dihydro-2,3-dihydroxybenzoate dehydrogenase, EC 1.3.1.28
   2,3-Dihydro-2,3-dihydroxybenzoate + NAD+ <-> 2,3-Dihydroxybenzoate + H+ + NADH  (cytosol)
   Genes: PC41400_RS18960

86. 2,3-dihydroxybenzoate adenylate synthase, EC 2.7.7.58
   2,3-Dihydroxybenzoate + ATP + H+ -> (2,3-Dihydroxybenzoyl)adenylate + Diphosphate  (cytosol)
   Genes: PC41400_RS18950

87. Enterochelin synthase
   3 (2,3-Dihydroxybenzoyl)adenylate + 3 L-seryl-AMP -> 6 AMP + Enterochelin + 6 H+  (cytosol)

88. 3-methyl-2-oxobutanoate hydroxymethyltransferase, EC 2.1.2.11
   3-Methyl-2-oxobutanoate + H2O + 5,10-Methylenetetrahydrofolate -> 2-Dehydropantoate + 5,6,7,8-Tetrahydrofolate  (cytosol)
   Genes: panB

89. 2-dehydropantoate 2-reductase, EC 1.1.1.169
   2-Dehydropantoate + H+ + NADPH -> NADP+ + (R)-Pantoate  (cytosol)
   Genes: ilvC or PC41400_RS22825

90. NAD diphosphatase, EC 3.6.1.9
   H2O + NAD+ -> AMP + 2 H+ + NMN  (cytosol)
   Genes: PC41400_RS10555 or ligA

91. Nicotinamide-nucleotide adenylyltransferase, EC 2.7.7.18
   ATP + H+ + NMN -> NAD+ + Diphosphate  (cytosol)
   Genes: nadD

92. NAD kinase, EC 2.7.1.23
   ATP + NAD+ -> ADP + H+ + NADP+  (cytosol)
   Genes: PC41400_RS25730

93. NAD synthase (nh3), EC 6.3.1.5
   ATP + Deamino-NAD+ + Ammonium -> AMP + H+ + NAD+ + Diphosphate  (cytosol)
   Genes: nadE

94. Nicotinamidase, EC 3.5.1.19
   H2O + Nicotinamide -> Nicotinate + Ammonium  (cytosol)
   Genes: PC41400_RS18160 or PC41400_RS23680 or PC41400_RS23840

95. Octanoate non-lipoylated apo domain ligase
   ATP + H+ + Octanoate (n-C8:0) -> AMP + Octanoate (protein bound) + Diphosphate  (cytosol)
   Genes: PC41400_RS12960

96. Phosphopantothenoylcysteine decarboxylase, EC 4.1.1.36
   N-((R)-4-Phosphopantothenoyl)-L-cysteine + H+ -> CO2 + Pantetheine 4'-phosphate  (cytosol)
   Genes: coaBC

97. Pantetheine-phosphate adenylyltransferase, EC 2.7.7.3
   ATP + H+ + Pantetheine 4'-phosphate -> Dephospho-CoA + Diphosphate  (cytosol)
   Genes: coaD or coaD

98. Dephospho-CoA kinase, EC 2.7.1.24
   ATP + Dephospho-CoA -> ADP + CoA + H+  (cytosol)
   Genes: coaE

99. Ribosylnicotinamide kinase, EC 2.7.1.22
   ATP + N Ribosylnicotinamide C11H15N2O5 -> ADP + H+ + NMN  (cytosol)
   Genes: PC41400_RS04475

100. (L-seryl)adenylate synthase
   ATP + H+ + L-Serine <-> Diphosphate + L-seryl-AMP  (cytosol)
   Genes: PC41400_RS18940

101. Tyrosine lyase, EC 4.1.99.19
   S-Adenosyl-L-methionine + NADPH + L-Tyrosine -> P-Cresol + 5'-Deoxyadenosine + Dehydroglycine + H+ + L-Methionine + NADP+  (cytosol)
   Genes: PC41400_RS28240

Genes: acpS, WP_084706678.1, mltG, pabC, WP_084706618.1, pabA, PC41400_RS03240, PC41400_RS16175, PC41400_RS16165, ribD, panD, PC41400_RS04660, ispE, hemW, WP_042227865.1, PC41400_RS11445, PC41400_RS18960, PC41400_RS18950, PC41400_RS06705, PC41400_RS24370, PC41400_RS11700, PC41400_RS11695, fsa, folP, PC41400_RS18360, WP_042228623.1, rpsA, PC41400_RS07200, PC41400_RS16250, PC41400_RS12455, recQ, PC41400_RS18600, coaE, ilvC, PC41400_RS22825, PC41400_RS21175, dxs, hemH, PC41400_RS21115, PC41400_RS26605, PC41400_RS18500, hemL, PC41400_RS27335, hemA, gltX, queF, folE, PC41400_RS10045, PC41400_RS24100, hemC, pdxK, thiD, PC41400_RS07755, WP_042233398.1, PC41400_RS25420, PC41400_RS24020, sufU, PC41400_RS22930, WP_042228881.1, dhbC, PC41400_RS18945, PC41400_RS23680, fni, PC41400_RS04525, lipA, ispG, ispF, WP_042235476.1, panB, PC41400_RS10555, ligA, PC41400_RS25730, nadE, nadD, PC41400_RS18160, PC41400_RS23840, nadC, PC41400_RS12960, panC, cmk, udk, PC41400_RS03220, hemB, coaBC, hemY, prmC, coaD, PC41400_RS00395, PC41400_RS13415, PC41400_RS25485, nadA, PC41400_RS18270, ribH, ribE, PC41400_RS04475, PC41400_RS18940, PC41400_RS24525, thiS, thiI, PC41400_RS24065, PC41400_RS08305, PC41400_RS28255, thiL, WP_042234458.1, PC41400_RS28240, cobA, hemE

Subsystem: Cofactor and Prosthetic Group Biosynthesis